Propanoate metabolism in Prevotella oralis ATCC 33269
Subsystem of AGORA2 Prevotella oralis ATCC 33269, a genome-scale metabolic model of Prevotella oralis ATCC 33269, version 2.01. It holds 8 reactions and 10 genes.
Reactions are grouped by the subsystem they have in other AGORA2 strains.

- Acetoacetate + ATP + CoA => Acetoacetyl-CoA + AMP + Diphosphate in the cytoplasm. Acetoacetyl Coenzyme A:Acetate Coa-Transferase (EC 6.2.1.16), encoded by unknown gene and (g.3533.peg.1036 or g.3533.peg.1376 or g.3533.peg.130).
- (Z)-but-2-ene-1,2,3-tricarboxylate + H2O <=> (2S,3R)-3-hydroxybutane-1,2,3-tricarboxylate in the cytoplasm. 2-Methylisocitrate Dehydratase (EC 4.2.1.99), encoded by g.3533.peg.1067 or g.3533.peg.334.
- CoA + 3-oxopropanoate + NADP+ <=> H+ + Malonyl-CoA + NADPH in the cytoplasm. 3-Oxopropanoate:NADP+ oxidoreductase (decarboxylating, CoA-acetylating), encoded by g.3533.peg.184.
- Malonyl-CoA + Pyruvate <=> Acetyl-CoA + Oxaloacetate in the cytoplasm. Malonyl CoA pyruvate carboxytransferase, encoded by g.3533.peg.1565.
- (S)-methylmalonyl-CoA(5-) + Pyruvate <=> Oxaloacetate + Propanoyl-CoA in the cytoplasm. S 2 Methyl 3 oxopropanoyl CoA pyruvate carboxyltransferase, encoded by g.3533.peg.1565.
- phosphate + Propanoyl-CoA => CoA + Propanoyl phosphate in the cytoplasm. Phosphate acetyltransferase (EC 2.3.1.8), encoded by g.3533.peg.2182.
- ADP + Propanoyl phosphate <=> ATP + Propionate in the cytoplasm. Propionate kinase (EC 2.7.2.1), encoded by g.3533.peg.2358.
- 2-Oxobutanoate + CoA => Formate + Propanoyl-CoA in the cytoplasm. 2-Oxobutanoate formate lyase (EC 2.3.1.54), encoded by g.3533.peg.880.